Organism: Pirellulimonas nuda Pla175, genome GCF_007750855.1 (Planctomycetota); 4 of 4 orthologous groups of one pathway present.

- SerA, Phosphoglycerate dehydrogenase (COG0111; EC 1.1.1.95): Pla175_RS05330 (WP_145281832.1, 539 aa), Pla175_RS10715 (WP_145284083.1, 331 aa), Pla175_RS14220 (WP_145286152.1, 159 aa), Pla175_RS19860 (WP_145289488.1, 312 aa), Pla175_RS26050 (WP_197526829.1, 47 aa)
  (2R)-3-phosphoglycerate + NAD(+) = 3-phosphooxypyruvate + NADH + H(+)
- SerC, Phosphoserine aminotransferase (COG1932; EC 2.6.1.52): Pla175_RS05325 (WP_145281830.1, 363 aa)
  (1) O-phospho-L-serine + 2-oxoglutarate = 3-phosphooxypyruvate + L-glutamate. (2) 4-(phosphooxy)-L-threonine + 2-oxoglutarate = (R)-3-hydroxy-2-oxo-4-phosphooxybutanoate + L-glutamate
- SerB, Phosphoserine phosphatase (COG0560; EC 3.1.3.3): Pla175_RS00835 (WP_145280376.1, 340 aa)
  (1) O-phospho-L-serine + H2O = L-serine + phosphate. (2) O-phospho-D-serine + H2O = D-serine + phosphate
- GlyA, Glycine/serine hydroxymethyltransferase (COG0112; EC 2.1.2.1): Pla175_RS02550 (WP_145281042.1, 421 aa)
  (6R)-5,10-methylene-5,6,7,8-tetrahydrofolate + glycine + H2O = (6S)-5,6,7,8-tetrahydrofolate + L-serine

Pathway or system: Serine biosynthesis.
